One subsystem of Gut microbiome atlas model msp_0185, a genome-scale metabolic model of unclassified Lachnospiraceae (metagenomic species pangenome msp_0185): 3 reactions.
The model file names no subsystems; reactions are grouped by the subsystem or pathway that their identifiers have in BiGG, VMH, KEGG or MetaCyc, so a group may be only a fragment of its pathway.

1. Acetyl-CoA:orthophosphate acetyltransferase, EC 2.3.1.8
   Phosphate + Acetyl-CoA + H+ ⇌ CoA + Acetylphosphate  (cytosol)

2. ATP:acetate phosphotransferase, EC 2.7.2.1, 2.7.2.15
   ADP + Acetylphosphate → ATP + Acetate + H+  (cytosol)

3. rxn01758
   H2O + NAD + 3-Sulfinoalanine → NADH + H+ + L-Cysteate  (cytosol)

Subsystem: Taurine and hypotaurine metabolism